# Ribosome - Hordeum vulgare subsp. vulgare (domesticated barley) (part 1 of 5)
KEGG pathway hvg03010
Organism: Hordeum vulgare subsp. vulgare (domesticated barley) (Eukaryotes > Plants > Monocots > Grass family)
Genes are placed on KEGG's reference pathway by orthology. The organism may not use every step.
Class: Genetic Information Processing > Translation

Genes
123400622: small subunit 18S ribosomal RNA [K01979]
123400623: small subunit 18S ribosomal RNA [K01979]
123400625: small subunit 18S ribosomal RNA [K01979]
123400626: small subunit 18S ribosomal RNA [K01979]
123400627: small subunit 18S ribosomal RNA [K01979]
123400628: small subunit 18S ribosomal RNA [K01979]
123400629: small subunit 18S ribosomal RNA [K01979]
123400630: small subunit 18S ribosomal RNA [K01979]
123400631: small subunit 18S ribosomal RNA [K01979]
123400632: small subunit 18S ribosomal RNA [K01979]
123400633: small subunit 18S ribosomal RNA [K01979]
123400634: small subunit 18S ribosomal RNA [K01979]
123400635: small subunit 18S ribosomal RNA [K01979]
123400636: small subunit 18S ribosomal RNA [K01979]
123400637: small subunit 18S ribosomal RNA [K01979]
123400638: small subunit 18S ribosomal RNA [K01979]
123400639: small subunit 18S ribosomal RNA [K01979]
123400641: small subunit 18S ribosomal RNA [K01979]
123400642: small subunit 18S ribosomal RNA [K01979]
123400643: small subunit 18S ribosomal RNA [K01979]
123400644: small subunit 18S ribosomal RNA [K01979]
123400645: small subunit 18S ribosomal RNA [K01979]
123400647: small subunit 18S ribosomal RNA [K01979]
123400648: small subunit 18S ribosomal RNA [K01979]
123400649: small subunit 18S ribosomal RNA [K01979]
123400650: small subunit 18S ribosomal RNA [K01979]
123400651: small subunit 18S ribosomal RNA [K01979]
123400652: small subunit 18S ribosomal RNA [K01979]
123400653: small subunit 18S ribosomal RNA [K01979]
123400654: small subunit 18S ribosomal RNA [K01979]
123400655: small subunit 18S ribosomal RNA [K01979]
123400657: small subunit 18S ribosomal RNA [K01979]
123400658: small subunit 18S ribosomal RNA [K01979]
123400659: small subunit 18S ribosomal RNA [K01979]
123400660: small subunit 18S ribosomal RNA [K01979]
123400661: small subunit 18S ribosomal RNA [K01979]
123400662: small subunit 18S ribosomal RNA [K01979]
123400663: small subunit 18S ribosomal RNA [K01979]
123400664: small subunit 18S ribosomal RNA [K01979]
123400665: small subunit 18S ribosomal RNA [K01979]
123400666: small subunit 18S ribosomal RNA [K01979]
123400667: small subunit 18S ribosomal RNA [K01979]
123400668: small subunit 18S ribosomal RNA [K01979]
123400669: small subunit 18S ribosomal RNA [K01979]
123400670: small subunit 18S ribosomal RNA [K01979]
123400671: small subunit 18S ribosomal RNA [K01979]
123400673: small subunit 18S ribosomal RNA [K01979]
123400674: small subunit 18S ribosomal RNA [K01979]
123400675: small subunit 18S ribosomal RNA [K01979]
123400676: small subunit 18S ribosomal RNA [K01979]
123400677: small subunit 18S ribosomal RNA [K01979]
123400678: small subunit 18S ribosomal RNA [K01979]
123400679: small subunit 18S ribosomal RNA [K01979]
123400680: small subunit 18S ribosomal RNA [K01979]
123400681: small subunit 18S ribosomal RNA [K01979]
123400682: small subunit 18S ribosomal RNA [K01979]
123400683: small subunit 18S ribosomal RNA [K01979]
123400684: small subunit 18S ribosomal RNA [K01979]
123400685: small subunit 18S ribosomal RNA [K01979]
123400686: small subunit 18S ribosomal RNA [K01979]
123400687: small subunit 18S ribosomal RNA [K01979]
123400689: small subunit 18S ribosomal RNA [K01979]
123400690: small subunit 18S ribosomal RNA [K01979]
123400691: small subunit 18S ribosomal RNA [K01979]
123400692: small subunit 18S ribosomal RNA [K01979]
123400693: small subunit 18S ribosomal RNA [K01979]
123400694: small subunit 18S ribosomal RNA [K01979]
123400695: small subunit 18S ribosomal RNA [K01979]
123400696: small subunit 18S ribosomal RNA [K01979]
123400697: small subunit 18S ribosomal RNA [K01979]
123400698: small subunit 18S ribosomal RNA [K01979]
123400699: small subunit 18S ribosomal RNA [K01979]
123400700: small subunit 18S ribosomal RNA [K01979]
123400701: small subunit 18S ribosomal RNA [K01979]
123400702: small subunit 18S ribosomal RNA [K01979]
123400703: small subunit 18S ribosomal RNA [K01979]
123400705: small subunit 18S ribosomal RNA [K01979]
123400706: small subunit 18S ribosomal RNA [K01979]
123400707: small subunit 18S ribosomal RNA [K01979]
123400708: small subunit 18S ribosomal RNA [K01979]
123400709: small subunit 18S ribosomal RNA [K01979]
123400710: small subunit 18S ribosomal RNA [K01979]
123400711: small subunit 18S ribosomal RNA [K01979]
123400712: small subunit 18S ribosomal RNA [K01979]
123400713: small subunit 18S ribosomal RNA [K01979]
123400714: small subunit 18S ribosomal RNA [K01979]
123400715: small subunit 18S ribosomal RNA [K01979]
123400716: small subunit 18S ribosomal RNA [K01979]
123400717: small subunit 18S ribosomal RNA [K01979]
123400718: small subunit 18S ribosomal RNA [K01979]
123400719: small subunit 18S ribosomal RNA [K01979]
123400721: small subunit 18S ribosomal RNA [K01979]
123400722: small subunit 18S ribosomal RNA [K01979]
123400723: small subunit 18S ribosomal RNA [K01979]
123400724: small subunit 18S ribosomal RNA [K01979]
123400725: small subunit 18S ribosomal RNA [K01979]
123400726: small subunit 18S ribosomal RNA [K01979]
123400727: small subunit 18S ribosomal RNA [K01979]
123400728: small subunit 18S ribosomal RNA [K01979]
123400729: small subunit 18S ribosomal RNA [K01979]
123400730: small subunit 18S ribosomal RNA [K01979]
123400731: small subunit 18S ribosomal RNA [K01979]
123400732: small subunit 18S ribosomal RNA [K01979]
123400733: small subunit 18S ribosomal RNA [K01979]
123400734: small subunit 18S ribosomal RNA [K01979]
123400735: small subunit 18S ribosomal RNA [K01979]
123400737: small subunit 18S ribosomal RNA [K01979]
123400738: small subunit 18S ribosomal RNA [K01979]
123400739: small subunit 18S ribosomal RNA [K01979]
123400740: small subunit 18S ribosomal RNA [K01979]
123406711: small subunit 18S ribosomal RNA [K01979]
123406712: small subunit 18S ribosomal RNA [K01979]
123406713: small subunit 18S ribosomal RNA [K01979]
123406714: small subunit 18S ribosomal RNA [K01979]
123406715: small subunit 18S ribosomal RNA [K01979]
123406716: small subunit 18S ribosomal RNA [K01979]
123406717: small subunit 18S ribosomal RNA [K01979]
123406719: small subunit 18S ribosomal RNA [K01979]
123406720: small subunit 18S ribosomal RNA [K01979]
123406721: small subunit 18S ribosomal RNA [K01979]
123406722: small subunit 18S ribosomal RNA [K01979]
123406723: small subunit 18S ribosomal RNA [K01979]
123406724: small subunit 18S ribosomal RNA [K01979]
123406726: small subunit 18S ribosomal RNA [K01979]
123406727: small subunit 18S ribosomal RNA [K01979]
123406728: small subunit 18S ribosomal RNA [K01979]
123406729: small subunit 18S ribosomal RNA [K01979]
123406731: small subunit 18S ribosomal RNA [K01979]
123406732: small subunit 18S ribosomal RNA [K01979]
123406733: small subunit 18S ribosomal RNA [K01979]
123406734: small subunit 18S ribosomal RNA [K01979]
123406735: small subunit 18S ribosomal RNA [K01979]
123406737: small subunit 18S ribosomal RNA [K01979]
123406738: small subunit 18S ribosomal RNA [K01979]
123406739: small subunit 18S ribosomal RNA [K01979]
123406740: small subunit 18S ribosomal RNA [K01979]
123406741: small subunit 18S ribosomal RNA [K01979]
123406743: small subunit 18S ribosomal RNA [K01979]
123406744: small subunit 18S ribosomal RNA [K01979]
123406745: small subunit 18S ribosomal RNA [K01979]
123406746: small subunit 18S ribosomal RNA [K01979]
123406747: small subunit 18S ribosomal RNA [K01979]
123406748: small subunit 18S ribosomal RNA [K01979]
123406749: small subunit 18S ribosomal RNA [K01979]
123406750: small subunit 18S ribosomal RNA [K01979]
123406751: small subunit 18S ribosomal RNA [K01979]
123406752: small subunit 18S ribosomal RNA [K01979]
123406754: small subunit 18S ribosomal RNA [K01979]
123406755: small subunit 18S ribosomal RNA [K01979]
123406756: small subunit 18S ribosomal RNA [K01979]
123406757: small subunit 18S ribosomal RNA [K01979]
123406758: small subunit 18S ribosomal RNA [K01979]
123406759: small subunit 18S ribosomal RNA [K01979]
123406760: small subunit 18S ribosomal RNA [K01979]
123406761: small subunit 18S ribosomal RNA [K01979]
123406762: small subunit 18S ribosomal RNA [K01979]
123406763: small subunit 18S ribosomal RNA [K01979]
123406765: small subunit 18S ribosomal RNA [K01979]
123406766: small subunit 18S ribosomal RNA [K01979]
123406767: small subunit 18S ribosomal RNA [K01979]
123406768: small subunit 18S ribosomal RNA [K01979]
123406769: small subunit 18S ribosomal RNA [K01979]
123414561: small subunit 18S ribosomal RNA [K01979]
123414563: small subunit 18S ribosomal RNA [K01979]
123414564: small subunit 18S ribosomal RNA [K01979]
123414565: small subunit 18S ribosomal RNA [K01979]
123414567: small subunit 18S ribosomal RNA [K01979]
123414568: small subunit 18S ribosomal RNA [K01979]
123414569: small subunit 18S ribosomal RNA [K01979]
123414570: small subunit 18S ribosomal RNA [K01979]
123414571: small subunit 18S ribosomal RNA [K01979]
123414572: small subunit 18S ribosomal RNA [K01979]
123417097: small subunit 18S ribosomal RNA [K01979]
123417098: small subunit 18S ribosomal RNA [K01979]
123417099: small subunit 18S ribosomal RNA [K01979]
123417100: small subunit 18S ribosomal RNA [K01979]
123417101: small subunit 18S ribosomal RNA [K01979]
123417103: small subunit 18S ribosomal RNA [K01979]
123417104: small subunit 18S ribosomal RNA [K01979]
123417105: small subunit 18S ribosomal RNA [K01979]
123417106: small subunit 18S ribosomal RNA [K01979]
123417107: small subunit 18S ribosomal RNA [K01979]
123417108: small subunit 18S ribosomal RNA [K01979]
123417109: small subunit 18S ribosomal RNA [K01979]
123417110: small subunit 18S ribosomal RNA [K01979]
123417111: small subunit 18S ribosomal RNA [K01979]
123417112: small subunit 18S ribosomal RNA [K01979]
123417114: small subunit 18S ribosomal RNA [K01979]
123417115: small subunit 18S ribosomal RNA [K01979]
123417116: small subunit 18S ribosomal RNA [K01979]
123417117: small subunit 18S ribosomal RNA [K01979]
123417190: small subunit 18S ribosomal RNA [K01979]
123417191: small subunit 18S ribosomal RNA [K01979]
123417192: small subunit 18S ribosomal RNA [K01979]
123417193: small subunit 18S ribosomal RNA [K01979]
123417194: small subunit 18S ribosomal RNA [K01979]
123417195: small subunit 18S ribosomal RNA [K01979]
123417196: small subunit 18S ribosomal RNA [K01979]
123417197: small subunit 18S ribosomal RNA [K01979]
123417198: small subunit 18S ribosomal RNA [K01979]
123417199: small subunit 18S ribosomal RNA [K01979]
123417201: small subunit 18S ribosomal RNA [K01979]
123417202: small subunit 18S ribosomal RNA [K01979]
123417203: small subunit 18S ribosomal RNA [K01979]
123417204: small subunit 18S ribosomal RNA [K01979]
123417205: small subunit 18S ribosomal RNA [K01979]
123417207: small subunit 18S ribosomal RNA [K01979]
123417208: small subunit 18S ribosomal RNA [K01979]
123417209: small subunit 18S ribosomal RNA [K01979]
123417210: small subunit 18S ribosomal RNA [K01979]
123417212: small subunit 18S ribosomal RNA [K01979]
123417214: small subunit 18S ribosomal RNA [K01979]
123417215: small subunit 18S ribosomal RNA [K01979]
123417216: small subunit 18S ribosomal RNA [K01979]
123417217: small subunit 18S ribosomal RNA [K01979]
123417218: small subunit 18S ribosomal RNA [K01979]
123417219: small subunit 18S ribosomal RNA [K01979]
123417220: small subunit 18S ribosomal RNA [K01979]
123417221: small subunit 18S ribosomal RNA [K01979]
123417222: small subunit 18S ribosomal RNA [K01979]
123417223: small subunit 18S ribosomal RNA [K01979]
123417225: small subunit 18S ribosomal RNA [K01979]
123417226: small subunit 18S ribosomal RNA [K01979]
123417228: small subunit 18S ribosomal RNA [K01979]
123417229: small subunit 18S ribosomal RNA [K01979]
123417230: small subunit 18S ribosomal RNA [K01979]
123417231: small subunit 18S ribosomal RNA [K01979]
123417232: small subunit 18S ribosomal RNA [K01979]
123417233: small subunit 18S ribosomal RNA [K01979]
123417234: small subunit 18S ribosomal RNA [K01979]
123417235: small subunit 18S ribosomal RNA [K01979]
123417237: small subunit 18S ribosomal RNA [K01979]
123417238: small subunit 18S ribosomal RNA [K01979]
123417239: small subunit 18S ribosomal RNA [K01979]
123417240: small subunit 18S ribosomal RNA [K01979]
123417241: small subunit 18S ribosomal RNA [K01979]
123417242: small subunit 18S ribosomal RNA [K01979]
123417245: small subunit 18S ribosomal RNA [K01979]
123417246: small subunit 18S ribosomal RNA [K01979]
123417247: small subunit 18S ribosomal RNA [K01979]
123417248: small subunit 18S ribosomal RNA [K01979]
123417250: small subunit 18S ribosomal RNA [K01979]
123417251: small subunit 18S ribosomal RNA [K01979]
123417252: small subunit 18S ribosomal RNA [K01979]
123417339: small subunit 18S ribosomal RNA [K01979]
123417342: small subunit 18S ribosomal RNA [K01979]
123417343: small subunit 18S ribosomal RNA [K01979]
123417344: small subunit 18S ribosomal RNA [K01979]
123417345: small subunit 18S ribosomal RNA [K01979]
123417346: small subunit 18S ribosomal RNA [K01979]
123417787: small subunit 18S ribosomal RNA [K01979]
123417788: small subunit 18S ribosomal RNA [K01979]
123417789: small subunit 18S ribosomal RNA [K01979]
123417790: small subunit 18S ribosomal RNA [K01979]
123417791: small subunit 18S ribosomal RNA [K01979]
123417793: small subunit 18S ribosomal RNA [K01979]
123417795: small subunit 18S ribosomal RNA [K01979]
123417796: small subunit 18S ribosomal RNA [K01979]
123417797: small subunit 18S ribosomal RNA [K01979]
123417798: small subunit 18S ribosomal RNA [K01979]
123417799: small subunit 18S ribosomal RNA [K01979]
123417800: small subunit 18S ribosomal RNA [K01979]
123417801: small subunit 18S ribosomal RNA [K01979]
123417802: small subunit 18S ribosomal RNA [K01979]
123417803: small subunit 18S ribosomal RNA [K01979]
123417805: small subunit 18S ribosomal RNA [K01979]
123417806: small subunit 18S ribosomal RNA [K01979]
123417807: small subunit 18S ribosomal RNA [K01979]
123417877: small subunit 18S ribosomal RNA [K01979]
123417879: small subunit 18S ribosomal RNA [K01979]
123417880: small subunit 18S ribosomal RNA [K01979]
123417881: small subunit 18S ribosomal RNA [K01979]
123417882: small subunit 18S ribosomal RNA [K01979]
123417883: small subunit 18S ribosomal RNA [K01979]
123417884: small subunit 18S ribosomal RNA [K01979]
123417885: small subunit 18S ribosomal RNA [K01979]
123417886: small subunit 18S ribosomal RNA [K01979]
123417887: small subunit 18S ribosomal RNA [K01979]
123417888: small subunit 18S ribosomal RNA [K01979]
123417890: small subunit 18S ribosomal RNA [K01979]
123417892: small subunit 18S ribosomal RNA [K01979]
123417893: small subunit 18S ribosomal RNA [K01979]
123417894: small subunit 18S ribosomal RNA [K01979]
123417895: small subunit 18S ribosomal RNA [K01979]
123417902: small subunit 18S ribosomal RNA [K01979]
123417903: small subunit 18S ribosomal RNA [K01979]
123417905: small subunit 18S ribosomal RNA [K01979]
123417906: small subunit 18S ribosomal RNA [K01979]
123417907: small subunit 18S ribosomal RNA [K01979]
123417909: small subunit 18S ribosomal RNA [K01979]
123417910: small subunit 18S ribosomal RNA [K01979]
123417911: small subunit 18S ribosomal RNA [K01979]
123417912: small subunit 18S ribosomal RNA [K01979]
123417913: small subunit 18S ribosomal RNA [K01979]
123417914: small subunit 18S ribosomal RNA [K01979]
123417915: small subunit 18S ribosomal RNA [K01979]
123417978: small subunit 18S ribosomal RNA [K01979]
123417980: small subunit 18S ribosomal RNA [K01979]
123417981: small subunit 18S ribosomal RNA [K01979]
123417982: small subunit 18S ribosomal RNA [K01979]
123417984: small subunit 18S ribosomal RNA [K01979]
123417985: small subunit 18S ribosomal RNA [K01979]
123417986: small subunit 18S ribosomal RNA [K01979]
123417987: small subunit 18S ribosomal RNA [K01979]
123417988: small subunit 18S ribosomal RNA [K01979]
123417989: small subunit 18S ribosomal RNA [K01979]
123417990: small subunit 18S ribosomal RNA [K01979]
123417991: small subunit 18S ribosomal RNA [K01979]
123417992: small subunit 18S ribosomal RNA [K01979]
123417993: small subunit 18S ribosomal RNA [K01979]
123417996: small subunit 18S ribosomal RNA [K01979]
123417997: small subunit 18S ribosomal RNA [K01979]
123417998: small subunit 18S ribosomal RNA [K01979]
123417999: small subunit 18S ribosomal RNA [K01979]
123418000: small subunit 18S ribosomal RNA [K01979]
123418002: small subunit 18S ribosomal RNA [K01979]
123418003: small subunit 18S ribosomal RNA [K01979]
123418004: small subunit 18S ribosomal RNA [K01979]
123418005: small subunit 18S ribosomal RNA [K01979]
123418006: small subunit 18S ribosomal RNA [K01979]
123418008: small subunit 18S ribosomal RNA [K01979]
123418009: small subunit 18S ribosomal RNA [K01979]
123418010: small subunit 18S ribosomal RNA [K01979]
123418012: small subunit 18S ribosomal RNA [K01979]
123418013: small subunit 18S ribosomal RNA [K01979]
123418075: small subunit 18S ribosomal RNA [K01979]
123418076: small subunit 18S ribosomal RNA [K01979]
123418077: small subunit 18S ribosomal RNA [K01979]
123418078: small subunit 18S ribosomal RNA [K01979]
123418079: small subunit 18S ribosomal RNA [K01979]
123418082: small subunit 18S ribosomal RNA [K01979]
123418083: small subunit 18S ribosomal RNA [K01979]
123418084: small subunit 18S ribosomal RNA [K01979]
123418085: small subunit 18S ribosomal RNA [K01979]
123418086: small subunit 18S ribosomal RNA [K01979]
123418087: small subunit 18S ribosomal RNA [K01979]
123418088: small subunit 18S ribosomal RNA [K01979]
123418089: small subunit 18S ribosomal RNA [K01979]
123418090: small subunit 18S ribosomal RNA [K01979]
123418091: small subunit 18S ribosomal RNA [K01979]
123418093: small subunit 18S ribosomal RNA [K01979]
123418094: small subunit 18S ribosomal RNA [K01979]
123418095: small subunit 18S ribosomal RNA [K01979]
123418096: small subunit 18S ribosomal RNA [K01979]
123418098: small subunit 18S ribosomal RNA [K01979]
123418100: small subunit 18S ribosomal RNA [K01979]
123418101: small subunit 18S ribosomal RNA [K01979]
123418153: small subunit 18S ribosomal RNA [K01979]
123418154: small subunit 18S ribosomal RNA [K01979]
123418155: small subunit 18S ribosomal RNA [K01979]
123418156: small subunit 18S ribosomal RNA [K01979]
123418157: small subunit 18S ribosomal RNA [K01979]
123418158: small subunit 18S ribosomal RNA [K01979]
123418159: small subunit 18S ribosomal RNA [K01979]
123418161: small subunit 18S ribosomal RNA [K01979]
123418162: small subunit 18S ribosomal RNA [K01979]
123418164: small subunit 18S ribosomal RNA [K01979]
123418165: small subunit 18S ribosomal RNA [K01979]
123418166: small subunit 18S ribosomal RNA [K01979]
123418167: small subunit 18S ribosomal RNA [K01979]
123418168: small subunit 18S ribosomal RNA [K01979]
123418169: small subunit 18S ribosomal RNA [K01979]
123418170: small subunit 18S ribosomal RNA [K01979]
123418171: small subunit 18S ribosomal RNA [K01979]
123418172: small subunit 18S ribosomal RNA [K01979]
123418173: small subunit 18S ribosomal RNA [K01979]
123418175: small subunit 18S ribosomal RNA [K01979]
123418177: small subunit 18S ribosomal RNA [K01979]
123418178: small subunit 18S ribosomal RNA [K01979]
123418179: small subunit 18S ribosomal RNA [K01979]
123418180: small subunit 18S ribosomal RNA [K01979]
123418258: small subunit 18S ribosomal RNA [K01979]
123418259: small subunit 18S ribosomal RNA [K01979]
123418260: small subunit 18S ribosomal RNA [K01979]
123418263: small subunit 18S ribosomal RNA [K01979]
123418264: small subunit 18S ribosomal RNA [K01979]
123418265: small subunit 18S ribosomal RNA [K01979]
123418266: small subunit 18S ribosomal RNA [K01979]
123418267: small subunit 18S ribosomal RNA [K01979]
123418268: small subunit 18S ribosomal RNA [K01979]
123418269: small subunit 18S ribosomal RNA [K01979]
123418270: small subunit 18S ribosomal RNA [K01979]
123418271: small subunit 18S ribosomal RNA [K01979]
123418272: small subunit 18S ribosomal RNA [K01979]
123418274: small subunit 18S ribosomal RNA [K01979]
123418275: small subunit 18S ribosomal RNA [K01979]
123418276: small subunit 18S ribosomal RNA [K01979]
123418278: small subunit 18S ribosomal RNA [K01979]
123418279: small subunit 18S ribosomal RNA [K01979]
123418280: small subunit 18S ribosomal RNA [K01979]
123418281: small subunit 18S ribosomal RNA [K01979]
123418282: small subunit 18S ribosomal RNA [K01979]
123418283: small subunit 18S ribosomal RNA [K01979]
123418362: small subunit 18S ribosomal RNA [K01979]
123418363: small subunit 18S ribosomal RNA [K01979]
123418364: small subunit 18S ribosomal RNA [K01979]
123418365: small subunit 18S ribosomal RNA [K01979]
123418367: small subunit 18S ribosomal RNA [K01979]
123418368: small subunit 18S ribosomal RNA [K01979]
123418369: small subunit 18S ribosomal RNA [K01979]
123418370: small subunit 18S ribosomal RNA [K01979]
123418371: small subunit 18S ribosomal RNA [K01979]
123418372: small subunit 18S ribosomal RNA [K01979]
123418373: small subunit 18S ribosomal RNA [K01979]
123418374: small subunit 18S ribosomal RNA [K01979]
123418375: small subunit 18S ribosomal RNA [K01979]
123418377: small subunit 18S ribosomal RNA [K01979]
123418379: small subunit 18S ribosomal RNA [K01979]
123418380: small subunit 18S ribosomal RNA [K01979]
123418381: small subunit 18S ribosomal RNA [K01979]
123418382: small subunit 18S ribosomal RNA [K01979]
123418383: small subunit 18S ribosomal RNA [K01979]
123418422: small subunit 18S ribosomal RNA [K01979]
123418423: small subunit 18S ribosomal RNA [K01979]
123418425: small subunit 18S ribosomal RNA [K01979]
123418426: small subunit 18S ribosomal RNA [K01979]
123418427: small subunit 18S ribosomal RNA [K01979]
123418429: small subunit 18S ribosomal RNA [K01979]
123418430: small subunit 18S ribosomal RNA [K01979]
123418431: small subunit 18S ribosomal RNA [K01979]
123418432: small subunit 18S ribosomal RNA [K01979]
123418433: small subunit 18S ribosomal RNA [K01979]
123418434: small subunit 18S ribosomal RNA [K01979]
123418435: small subunit 18S ribosomal RNA [K01979]
123418436: small subunit 18S ribosomal RNA [K01979]
123418437: small subunit 18S ribosomal RNA [K01979]
123418438: small subunit 18S ribosomal RNA [K01979]
123418441: small subunit 18S ribosomal RNA [K01979]
123418442: small subunit 18S ribosomal RNA [K01979]
123418443: small subunit 18S ribosomal RNA [K01979]
123418444: small subunit 18S ribosomal RNA [K01979]
123418445: small subunit 18S ribosomal RNA [K01979]
123418487: small subunit 18S ribosomal RNA [K01979]
123418488: small subunit 18S ribosomal RNA [K01979]
123418489: small subunit 18S ribosomal RNA [K01979]
123418490: small subunit 18S ribosomal RNA [K01979]
123418491: small subunit 18S ribosomal RNA [K01979]
123418492: small subunit 18S ribosomal RNA [K01979]
123418493: small subunit 18S ribosomal RNA [K01979]
123418495: small subunit 18S ribosomal RNA [K01979]
123418496: small subunit 18S ribosomal RNA [K01979]
123418497: small subunit 18S ribosomal RNA [K01979]
123418498: small subunit 18S ribosomal RNA [K01979]
123418499: small subunit 18S ribosomal RNA [K01979]
123418501: small subunit 18S ribosomal RNA [K01979]
123418502: small subunit 18S ribosomal RNA [K01979]
123418503: small subunit 18S ribosomal RNA [K01979]
123418504: small subunit 18S ribosomal RNA [K01979]
123418505: small subunit 18S ribosomal RNA [K01979]
123418507: small subunit 18S ribosomal RNA [K01979]
123418575: small subunit 18S ribosomal RNA [K01979]
123418576: small subunit 18S ribosomal RNA [K01979]
123418577: small subunit 18S ribosomal RNA [K01979]
123418578: small subunit 18S ribosomal RNA [K01979]
123418579: small subunit 18S ribosomal RNA [K01979]
123418580: small subunit 18S ribosomal RNA [K01979]
123418581: small subunit 18S ribosomal RNA [K01979]
123418583: small subunit 18S ribosomal RNA [K01979]
123418584: small subunit 18S ribosomal RNA [K01979]
123418585: small subunit 18S ribosomal RNA [K01979]
123418586: small subunit 18S ribosomal RNA [K01979]
123418587: small subunit 18S ribosomal RNA [K01979]
123418588: small subunit 18S ribosomal RNA [K01979]
123418589: small subunit 18S ribosomal RNA [K01979]
123418591: small subunit 18S ribosomal RNA [K01979]
123418592: small subunit 18S ribosomal RNA [K01979]
123418593: small subunit 18S ribosomal RNA [K01979]
123418595: small subunit 18S ribosomal RNA [K01979]
123418640: small subunit 18S ribosomal RNA [K01979]
123418641: small subunit 18S ribosomal RNA [K01979]
123418642: small subunit 18S ribosomal RNA [K01979]
123418643: small subunit 18S ribosomal RNA [K01979]
123418644: small subunit 18S ribosomal RNA [K01979]
123418646: small subunit 18S ribosomal RNA [K01979]
123418647: small subunit 18S ribosomal RNA [K01979]
123418648: small subunit 18S ribosomal RNA [K01979]
123418650: small subunit 18S ribosomal RNA [K01979]
123418651: small subunit 18S ribosomal RNA [K01979]
123418652: small subunit 18S ribosomal RNA [K01979]
123418653: small subunit 18S ribosomal RNA [K01979]
123418654: small subunit 18S ribosomal RNA [K01979]
123418655: small subunit 18S ribosomal RNA [K01979]
123418656: small subunit 18S ribosomal RNA [K01979]
123418657: small subunit 18S ribosomal RNA [K01979]
123418658: small subunit 18S ribosomal RNA [K01979]
123418691: small subunit 18S ribosomal RNA [K01979]
123418692: small subunit 18S ribosomal RNA [K01979]
123418694: small subunit 18S ribosomal RNA [K01979]
123418695: small subunit 18S ribosomal RNA [K01979]
123418696: small subunit 18S ribosomal RNA [K01979]
123418697: small subunit 18S ribosomal RNA [K01979]
123418698: small subunit 18S ribosomal RNA [K01979]
123418699: small subunit 18S ribosomal RNA [K01979]
123418700: small subunit 18S ribosomal RNA [K01979]
123418701: small subunit 18S ribosomal RNA [K01979]
123418703: small subunit 18S ribosomal RNA [K01979]
123418704: small subunit 18S ribosomal RNA [K01979]
123418705: small subunit 18S ribosomal RNA [K01979]
123418706: small subunit 18S ribosomal RNA [K01979]
123418707: small subunit 18S ribosomal RNA [K01979]
123418765: small subunit 18S ribosomal RNA [K01979]
123418766: small subunit 18S ribosomal RNA [K01979]
123418767: small subunit 18S ribosomal RNA [K01979]
123418769: small subunit 18S ribosomal RNA [K01979]
123418770: small subunit 18S ribosomal RNA [K01979]
123418771: small subunit 18S ribosomal RNA [K01979]
123418772: small subunit 18S ribosomal RNA [K01979]
123418773: small subunit 18S ribosomal RNA [K01979]
123418774: small subunit 18S ribosomal RNA [K01979]
123418775: small subunit 18S ribosomal RNA [K01979]
123418777: small subunit 18S ribosomal RNA [K01979]
123418778: small subunit 18S ribosomal RNA [K01979]
123418779: small subunit 18S ribosomal RNA [K01979]
123418780: small subunit 18S ribosomal RNA [K01979]
123418781: small subunit 18S ribosomal RNA [K01979]
123418848: small subunit 18S ribosomal RNA [K01979]
123418849: small subunit 18S ribosomal RNA [K01979]
123418850: small subunit 18S ribosomal RNA [K01979]
123418851: small subunit 18S ribosomal RNA [K01979]
123418854: small subunit 18S ribosomal RNA [K01979]
123418855: small subunit 18S ribosomal RNA [K01979]
123418856: small subunit 18S ribosomal RNA [K01979]
123418857: small subunit 18S ribosomal RNA [K01979]
123418858: small subunit 18S ribosomal RNA [K01979]
123418860: small subunit 18S ribosomal RNA [K01979]
123418861: small subunit 18S ribosomal RNA [K01979]
123418862: small subunit 18S ribosomal RNA [K01979]
123418863: small subunit 18S ribosomal RNA [K01979]
123418864: small subunit 18S ribosomal RNA [K01979]
123418865: small subunit 18S ribosomal RNA [K01979]
123418866: small subunit 18S ribosomal RNA [K01979]
123418934: small subunit 18S ribosomal RNA [K01979]
123418935: small subunit 18S ribosomal RNA [K01979]
123418936: small subunit 18S ribosomal RNA [K01979]
123418937: small subunit 18S ribosomal RNA [K01979]
123418938: small subunit 18S ribosomal RNA [K01979]
123418939: small subunit 18S ribosomal RNA [K01979]
123418940: small subunit 18S ribosomal RNA [K01979]
123418941: small subunit 18S ribosomal RNA [K01979]
123418942: small subunit 18S ribosomal RNA [K01979]
123418944: small subunit 18S ribosomal RNA [K01979]
123418945: small subunit 18S ribosomal RNA [K01979]
123418946: small subunit 18S ribosomal RNA [K01979]
123418948: small subunit 18S ribosomal RNA [K01979]
123418949: small subunit 18S ribosomal RNA [K01979]
123418950: small subunit 18S ribosomal RNA [K01979]
123418951: small subunit 18S ribosomal RNA [K01979]
123418997: small subunit 18S ribosomal RNA [K01979]
123418998: small subunit 18S ribosomal RNA [K01979]
123418999: small subunit 18S ribosomal RNA [K01979]
123419000: small subunit 18S ribosomal RNA [K01979]
123419001: small subunit 18S ribosomal RNA [K01979]
123419002: small subunit 18S ribosomal RNA [K01979]
123419003: small subunit 18S ribosomal RNA [K01979]
123419004: small subunit 18S ribosomal RNA [K01979]
123419006: small subunit 18S ribosomal RNA [K01979]
123419008: small subunit 18S ribosomal RNA [K01979]
123419009: small subunit 18S ribosomal RNA [K01979]
123419010: small subunit 18S ribosomal RNA [K01979]
123419011: small subunit 18S ribosomal RNA [K01979]
123419012: small subunit 18S ribosomal RNA [K01979]
123419013: small subunit 18S ribosomal RNA [K01979]
123419014: small subunit 18S ribosomal RNA [K01979]
123419119: small subunit 18S ribosomal RNA [K01979]
123419120: small subunit 18S ribosomal RNA [K01979]
123419121: small subunit 18S ribosomal RNA [K01979]
123419122: small subunit 18S ribosomal RNA [K01979]
123419124: small subunit 18S ribosomal RNA [K01979]
123419125: small subunit 18S ribosomal RNA [K01979]
123419126: small subunit 18S ribosomal RNA [K01979]
123419127: small subunit 18S ribosomal RNA [K01979]
123419128: small subunit 18S ribosomal RNA [K01979]
123419130: small subunit 18S ribosomal RNA [K01979]
123419131: small subunit 18S ribosomal RNA [K01979]
123419132: small subunit 18S ribosomal RNA [K01979]
123419133: small subunit 18S ribosomal RNA [K01979]
123419134: small subunit 18S ribosomal RNA [K01979]
123419135: small subunit 18S ribosomal RNA [K01979]
123419313: small subunit 18S ribosomal RNA [K01979]
123419315: small subunit 18S ribosomal RNA [K01979]
123419316: small subunit 18S ribosomal RNA [K01979]
123419317: small subunit 18S ribosomal RNA [K01979]
123419318: small subunit 18S ribosomal RNA [K01979]
123419319: small subunit 18S ribosomal RNA [K01979]
123419320: small subunit 18S ribosomal RNA [K01979]
123419321: small subunit 18S ribosomal RNA [K01979]
123419323: small subunit 18S ribosomal RNA [K01979]
123419324: small subunit 18S ribosomal RNA [K01979]
123419325: small subunit 18S ribosomal RNA [K01979]
123419327: small subunit 18S ribosomal RNA [K01979]
123419328: small subunit 18S ribosomal RNA [K01979]
123419329: small subunit 18S ribosomal RNA [K01979]
123419330: small subunit 18S ribosomal RNA [K01979]
123419364: small subunit 18S ribosomal RNA [K01979]
123419365: small subunit 18S ribosomal RNA [K01979]
123419366: small subunit 18S ribosomal RNA [K01979]
123419367: small subunit 18S ribosomal RNA [K01979]
123419368: small subunit 18S ribosomal RNA [K01979]
123419370: small subunit 18S ribosomal RNA [K01979]
123419371: small subunit 18S ribosomal RNA [K01979]
123419372: small subunit 18S ribosomal RNA [K01979]
123419373: small subunit 18S ribosomal RNA [K01979]
123419374: small subunit 18S ribosomal RNA [K01979]
123419376: small subunit 18S ribosomal RNA [K01979]
123419377: small subunit 18S ribosomal RNA [K01979]
123419378: small subunit 18S ribosomal RNA [K01979]
123419379: small subunit 18S ribosomal RNA [K01979]
123419380: small subunit 18S ribosomal RNA [K01979]
123419453: small subunit 18S ribosomal RNA [K01979]
123419455: small subunit 18S ribosomal RNA [K01979]
123419456: small subunit 18S ribosomal RNA [K01979]
123419457: small subunit 18S ribosomal RNA [K01979]
123419459: small subunit 18S ribosomal RNA [K01979]
123419460: small subunit 18S ribosomal RNA [K01979]
123419461: small subunit 18S ribosomal RNA [K01979]
123419462: small subunit 18S ribosomal RNA [K01979]
123419463: small subunit 18S ribosomal RNA [K01979]
123419465: small subunit 18S ribosomal RNA [K01979]
123419466: small subunit 18S ribosomal RNA [K01979]
123419468: small subunit 18S ribosomal RNA [K01979]
123419469: small subunit 18S ribosomal RNA [K01979]
123419470: small subunit 18S ribosomal RNA [K01979]
123419498: small subunit 18S ribosomal RNA [K01979]
123419499: small subunit 18S ribosomal RNA [K01979]
123419501: small subunit 18S ribosomal RNA [K01979]
123419502: small subunit 18S ribosomal RNA [K01979]
123419503: small subunit 18S ribosomal RNA [K01979]
123419504: small subunit 18S ribosomal RNA [K01979]
123419505: small subunit 18S ribosomal RNA [K01979]
123419506: small subunit 18S ribosomal RNA [K01979]
123419508: small subunit 18S ribosomal RNA [K01979]
123419509: small subunit 18S ribosomal RNA [K01979]
123419510: small subunit 18S ribosomal RNA [K01979]
123419511: small subunit 18S ribosomal RNA [K01979]
123419513: small subunit 18S ribosomal RNA [K01979]
123419542: small subunit 18S ribosomal RNA [K01979]
123419544: small subunit 18S ribosomal RNA [K01979]
123419545: small subunit 18S ribosomal RNA [K01979]
123419546: small subunit 18S ribosomal RNA [K01979]
123419547: small subunit 18S ribosomal RNA [K01979]
123419548: small subunit 18S ribosomal RNA [K01979]
123419549: small subunit 18S ribosomal RNA [K01979]
123419551: small subunit 18S ribosomal RNA [K01979]
123419552: small subunit 18S ribosomal RNA [K01979]
123419553: small subunit 18S ribosomal RNA [K01979]
123419554: small subunit 18S ribosomal RNA [K01979]
123419556: small subunit 18S ribosomal RNA [K01979]
123419557: small subunit 18S ribosomal RNA [K01979]
123419648: small subunit 18S ribosomal RNA [K01979]
123419649: small subunit 18S ribosomal RNA [K01979]
123419651: small subunit 18S ribosomal RNA [K01979]
123419653: small subunit 18S ribosomal RNA [K01979]
123419654: small subunit 18S ribosomal RNA [K01979]
123419655: small subunit 18S ribosomal RNA [K01979]
123419656: small subunit 18S ribosomal RNA [K01979]
123419657: small subunit 18S ribosomal RNA [K01979]
123419658: small subunit 18S ribosomal RNA [K01979]
123419659: small subunit 18S ribosomal RNA [K01979]
123419660: small subunit 18S ribosomal RNA [K01979]
123419661: small subunit 18S ribosomal RNA [K01979]
123419663: small subunit 18S ribosomal RNA [K01979]
123419688: small subunit 18S ribosomal RNA [K01979]
123419689: small subunit 18S ribosomal RNA [K01979]
123419690: small subunit 18S ribosomal RNA [K01979]
123419692: small subunit 18S ribosomal RNA [K01979]
123419693: small subunit 18S ribosomal RNA [K01979]
123419694: small subunit 18S ribosomal RNA [K01979]
123419695: small subunit 18S ribosomal RNA [K01979]
123419696: small subunit 18S ribosomal RNA [K01979]
123419697: small subunit 18S ribosomal RNA [K01979]
123419698: small subunit 18S ribosomal RNA [K01979]
123419700: small subunit 18S ribosomal RNA [K01979]
123419701: small subunit 18S ribosomal RNA [K01979]
123419727: small subunit 18S ribosomal RNA [K01979]
123419728: small subunit 18S ribosomal RNA [K01979]
123419730: small subunit 18S ribosomal RNA [K01979]
123419732: small subunit 18S ribosomal RNA [K01979]
123419733: small subunit 18S ribosomal RNA [K01979]
123419734: small subunit 18S ribosomal RNA [K01979]
123419735: small subunit 18S ribosomal RNA [K01979]
123419736: small subunit 18S ribosomal RNA [K01979]
123419737: small subunit 18S ribosomal RNA [K01979]
123419738: small subunit 18S ribosomal RNA [K01979]
123419739: small subunit 18S ribosomal RNA [K01979]
123419740: small subunit 18S ribosomal RNA [K01979]
123419742: small subunit 18S ribosomal RNA [K01979]
123419793: small subunit 18S ribosomal RNA [K01979]
123419794: small subunit 18S ribosomal RNA [K01979]
123419795: small subunit 18S ribosomal RNA [K01979]
123419797: small subunit 18S ribosomal RNA [K01979]
123419798: small subunit 18S ribosomal RNA [K01979]
123419799: small subunit 18S ribosomal RNA [K01979]
123419800: small subunit 18S ribosomal RNA [K01979]
123419801: small subunit 18S ribosomal RNA [K01979]
123419802: small subunit 18S ribosomal RNA [K01979]
123419803: small subunit 18S ribosomal RNA [K01979]
123419804: small subunit 18S ribosomal RNA [K01979]
123419805: small subunit 18S ribosomal RNA [K01979]
123419837: small subunit 18S ribosomal RNA [K01979]
123419839: small subunit 18S ribosomal RNA [K01979]
123419841: small subunit 18S ribosomal RNA [K01979]
123419842: small subunit 18S ribosomal RNA [K01979]
123419843: small subunit 18S ribosomal RNA [K01979]
123419844: small subunit 18S ribosomal RNA [K01979]
123419845: small subunit 18S ribosomal RNA [K01979]
123419846: small subunit 18S ribosomal RNA [K01979]
123419847: small subunit 18S ribosomal RNA [K01979]
123419848: small subunit 18S ribosomal RNA [K01979]
123419849: small subunit 18S ribosomal RNA [K01979]
123419850: small subunit 18S ribosomal RNA [K01979]
123419852: small subunit 18S ribosomal RNA [K01979]
123419902: small subunit 18S ribosomal RNA [K01979]
123419903: small subunit 18S ribosomal RNA [K01979]
123419905: small subunit 18S ribosomal RNA [K01979]
123419906: small subunit 18S ribosomal RNA [K01979]
123419907: small subunit 18S ribosomal RNA [K01979]
